Organism: Aquilegia oxysepala
Source: MapMan bin assignment (PLAZA 5.0)

Genes assigned to this bin (2):
- Aqoxy6G00541
- Aqoxy6G00256

MapMan bin: Cell wall organisation > cellulose > cellulose synthase complex (CSC) > microtubule-dependent CSC insertion > regulatory protein (CSI)
Identifier: 21.1.1.4.2
Parent bin: Cell wall organisation > cellulose > cellulose synthase complex (CSC) > microtubule-dependent CSC insertion
